Protein homeostasis > ubiquitin-proteasome system > ubiquitin-fold protein conjugation > HUB conjugation > ubiquitin-fold protein (HUB)
Secale cereale, MapMan bin assignment (PLAZA 5.0)

Identifier: 19.2.2.4.1
Parent bin: Protein homeostasis > ubiquitin-proteasome system > ubiquitin-fold protein conjugation > HUB conjugation

Genes assigned to this bin (2):
- GWHGASIY019442
- GWHGASIY025355
